Cytoskeleton organisation > actin and tubulin folding > CCT chaperonin folding complex > subunit beta (CCT2)
Triticum turgidum, MapMan bin assignment (PLAZA 5.0)

Identifier: 20.3.1.2
Parent bin: Cytoskeleton organisation > actin and tubulin folding > CCT chaperonin folding complex

Genes assigned to this bin (4):
TRITD4Av1G020190, TRITD4Bv1G150860, TRITD5Av1G189060, TRITD5Bv1G180170
